# Fatty acid degradation - Vibrio cidicii
KEGG pathway vcid00071
Organism: Vibrio cidicii (Prokaryotes > Bacteria > other Gammaproteobacteria > Vibrio)
Derived from the reference map by orthology, which does not show that the pathway is active here.
Only part of this genome's gene assignments is listed here.
Class: Metabolism > Lipid metabolism

beta-Oxidation (module M00087, complete in this genome):
1. Palmitoyl-CoA => trans-Hexadec-2-enoyl-CoA. Reaction R01279.
2. trans-Hexadec-2-enoyl-CoA <=> (S)-3-Hydroxyhexadecanoyl-CoA. (S)-3-Hydroxyhexadecanoyl-CoA <=> trans-Hexadec-2-enoyl-CoA + H2O (R04738, EC 4.2.1.17). Catalysed by 3-hydroxyacyl-CoA dehydrogenase / enoyl-CoA hydratase / 3-hydroxybutyryl-CoA epimerase: fadJ (ACSEYT_04190); 3-hydroxyacyl-CoA dehydrogenase / enoyl-CoA hydratase / 3-hydroxybutyryl-CoA epimerase / enoyl-CoA isomerase: fadB (ACSEYT_00105).
3. (S)-3-Hydroxyhexadecanoyl-CoA <=> 3-Oxopalmitoyl-CoA. (S)-3-Hydroxyhexadecanoyl-CoA + NAD+ <=> 3-Oxopalmitoyl-CoA + NADH + H+ (R04737, EC 1.1.1.35). Catalysed by 3-hydroxyacyl-CoA dehydrogenase / enoyl-CoA hydratase / 3-hydroxybutyryl-CoA epimerase: fadJ; 3-hydroxyacyl-CoA dehydrogenase / enoyl-CoA hydratase / 3-hydroxybutyryl-CoA epimerase / enoyl-CoA isomerase: fadB.
4. 3-Oxopalmitoyl-CoA <=> Tetradecanoyl-CoA + Acetyl-CoA. Tetradecanoyl-CoA + Acetyl-CoA <=> CoA + 3-Oxopalmitoyl-CoA (R03991, EC 2.3.1.16). Catalysed by acetyl-CoA acyltransferase: fadA (ACSEYT_00100), fadI (ACSEYT_04185).
5. Tetradecanoyl-CoA => trans-Tetradec-2-enoyl-CoA. Reaction R03990.
6. trans-Tetradec-2-enoyl-CoA <=> (S)-3-Hydroxytetradecanoyl-CoA. (S)-3-Hydroxytetradecanoyl-CoA <=> trans-Tetradec-2-enoyl-CoA + H2O (R04740, EC 4.2.1.17). Catalysed by 3-hydroxyacyl-CoA dehydrogenase / enoyl-CoA hydratase / 3-hydroxybutyryl-CoA epimerase: fadJ; 3-hydroxyacyl-CoA dehydrogenase / enoyl-CoA hydratase / 3-hydroxybutyryl-CoA epimerase / enoyl-CoA isomerase: fadB.
7. (S)-3-Hydroxytetradecanoyl-CoA <=> 3-Oxotetradecanoyl-CoA. (S)-3-Hydroxytetradecanoyl-CoA + NAD+ <=> 3-Oxotetradecanoyl-CoA + NADH (R04739, EC 1.1.1.35). Catalysed by 3-hydroxyacyl-CoA dehydrogenase / enoyl-CoA hydratase / 3-hydroxybutyryl-CoA epimerase: fadJ; 3-hydroxyacyl-CoA dehydrogenase / enoyl-CoA hydratase / 3-hydroxybutyryl-CoA epimerase / enoyl-CoA isomerase: fadB.
8. 3-Oxotetradecanoyl-CoA <=> Lauroyl-CoA + Acetyl-CoA. Lauroyl-CoA + Acetyl-CoA <=> CoA + 3-Oxotetradecanoyl-CoA (R03858, EC 2.3.1.16). Catalysed by acetyl-CoA acyltransferase: fadA, fadI.
9. Lauroyl-CoA => 2-trans-Dodecenoyl-CoA. Reaction R03857.
10. 2-trans-Dodecenoyl-CoA <=> (S)-3-Hydroxydodecanoyl-CoA. (S)-3-Hydroxydodecanoyl-CoA <=> 2-trans-Dodecenoyl-CoA + H2O (R04170, EC 4.2.1.17). Catalysed by 3-hydroxyacyl-CoA dehydrogenase / enoyl-CoA hydratase / 3-hydroxybutyryl-CoA epimerase: fadJ; 3-hydroxyacyl-CoA dehydrogenase / enoyl-CoA hydratase / 3-hydroxybutyryl-CoA epimerase / enoyl-CoA isomerase: fadB.
11. (S)-3-Hydroxydodecanoyl-CoA <=> 3-Oxododecanoyl-CoA. (S)-3-Hydroxydodecanoyl-CoA + NAD+ <=> 3-Oxododecanoyl-CoA + NADH + H+ (R04741, EC 1.1.1.35). Catalysed by 3-hydroxyacyl-CoA dehydrogenase / enoyl-CoA hydratase / 3-hydroxybutyryl-CoA epimerase: fadJ; 3-hydroxyacyl-CoA dehydrogenase / enoyl-CoA hydratase / 3-hydroxybutyryl-CoA epimerase / enoyl-CoA isomerase: fadB.
12. 3-Oxododecanoyl-CoA <=> Decanoyl-CoA + Acetyl-CoA. Decanoyl-CoA + Acetyl-CoA <=> CoA + 3-Oxododecanoyl-CoA (R04742, EC 2.3.1.16). Catalysed by acetyl-CoA acyltransferase: fadA, fadI.
13. Decanoyl-CoA => trans-Dec-2-enoyl-CoA. Reaction R04754.
14. trans-Dec-2-enoyl-CoA <=> (S)-Hydroxydecanoyl-CoA. (S)-Hydroxydecanoyl-CoA <=> trans-Dec-2-enoyl-CoA + H2O (R04744, EC 4.2.1.17). Catalysed by 3-hydroxyacyl-CoA dehydrogenase / enoyl-CoA hydratase / 3-hydroxybutyryl-CoA epimerase: fadJ; 3-hydroxyacyl-CoA dehydrogenase / enoyl-CoA hydratase / 3-hydroxybutyryl-CoA epimerase / enoyl-CoA isomerase: fadB.
15. (S)-Hydroxydecanoyl-CoA <=> 3-Oxodecanoyl-CoA. Reaction R04743.
16. 3-Oxodecanoyl-CoA <=> Octanoyl-CoA + Acetyl-CoA. Octanoyl-CoA + Acetyl-CoA <=> CoA + 3-Oxodecanoyl-CoA (R03778, EC 2.3.1.16). Catalysed by acetyl-CoA acyltransferase: fadA, fadI.
17. Octanoyl-CoA => trans-Oct-2-enoyl-CoA. Reaction R03777.
18. trans-Oct-2-enoyl-CoA <=> (S)-3-Hydroxyoctanoyl-CoA. (S)-3-Hydroxyoctanoyl-CoA <=> trans-Oct-2-enoyl-CoA + H2O (R04746, EC 4.2.1.17). Catalysed by 3-hydroxyacyl-CoA dehydrogenase / enoyl-CoA hydratase / 3-hydroxybutyryl-CoA epimerase: fadJ; 3-hydroxyacyl-CoA dehydrogenase / enoyl-CoA hydratase / 3-hydroxybutyryl-CoA epimerase / enoyl-CoA isomerase: fadB.
19. (S)-3-Hydroxyoctanoyl-CoA <=> 3-Oxooctanoyl-CoA. (S)-3-Hydroxyoctanoyl-CoA + NAD+ <=> 3-Oxooctanoyl-CoA + NADH + H+ (R04745, EC 1.1.1.35). Catalysed by 3-hydroxyacyl-CoA dehydrogenase / enoyl-CoA hydratase / 3-hydroxybutyryl-CoA epimerase: fadJ; 3-hydroxyacyl-CoA dehydrogenase / enoyl-CoA hydratase / 3-hydroxybutyryl-CoA epimerase / enoyl-CoA isomerase: fadB.
20. 3-Oxooctanoyl-CoA <=> Hexanoyl-CoA + Acetyl-CoA. Hexanoyl-CoA + Acetyl-CoA <=> CoA + 3-Oxooctanoyl-CoA (R04747, EC 2.3.1.16). Catalysed by acetyl-CoA acyltransferase: fadA, fadI.
21. Hexanoyl-CoA => trans-Hex-2-enoyl-CoA. Reaction R04751.
22. trans-Hex-2-enoyl-CoA <=> (S)-Hydroxyhexanoyl-CoA. (S)-Hydroxyhexanoyl-CoA <=> trans-Hex-2-enoyl-CoA + H2O (R04749, EC 4.2.1.17). Catalysed by 3-hydroxyacyl-CoA dehydrogenase / enoyl-CoA hydratase / 3-hydroxybutyryl-CoA epimerase: fadJ; 3-hydroxyacyl-CoA dehydrogenase / enoyl-CoA hydratase / 3-hydroxybutyryl-CoA epimerase / enoyl-CoA isomerase: fadB.
23. (S)-Hydroxyhexanoyl-CoA <=> 3-Oxohexanoyl-CoA. (S)-Hydroxyhexanoyl-CoA + NAD+ <=> 3-Oxohexanoyl-CoA + NADH + H+ (R04748, EC 1.1.1.35). Catalysed by 3-hydroxyacyl-CoA dehydrogenase / enoyl-CoA hydratase / 3-hydroxybutyryl-CoA epimerase: fadJ; 3-hydroxyacyl-CoA dehydrogenase / enoyl-CoA hydratase / 3-hydroxybutyryl-CoA epimerase / enoyl-CoA isomerase: fadB.
24. 3-Oxohexanoyl-CoA <=> Butanoyl-CoA + Acetyl-CoA. Acetyl-CoA + Butanoyl-CoA <=> CoA + 3-Oxohexanoyl-CoA (R01177, EC 2.3.1.16). Catalysed by acetyl-CoA acyltransferase: fadA, fadI.
25. Butanoyl-CoA => Crotonoyl-CoA. Reaction R01175.
26. Crotonoyl-CoA <=> (S)-3-Hydroxybutanoyl-CoA. (S)-3-Hydroxybutanoyl-CoA <=> Crotonoyl-CoA + H2O (R03026, EC 4.2.1.17). Catalysed by 3-hydroxyacyl-CoA dehydrogenase / enoyl-CoA hydratase / 3-hydroxybutyryl-CoA epimerase: fadJ; 3-hydroxyacyl-CoA dehydrogenase / enoyl-CoA hydratase / 3-hydroxybutyryl-CoA epimerase / enoyl-CoA isomerase: fadB.
27. (S)-3-Hydroxybutanoyl-CoA <=> Acetoacetyl-CoA. (S)-3-Hydroxybutanoyl-CoA + NAD+ <=> Acetoacetyl-CoA + NADH + H+ (R01975, EC 1.1.1.35). Catalysed by 3-hydroxyacyl-CoA dehydrogenase / enoyl-CoA hydratase / 3-hydroxybutyryl-CoA epimerase: fadJ; 3-hydroxyacyl-CoA dehydrogenase / enoyl-CoA hydratase / 3-hydroxybutyryl-CoA epimerase / enoyl-CoA isomerase: fadB.
28. Acetoacetyl-CoA <=> Acetyl-CoA. 2 Acetyl-CoA <=> CoA + Acetoacetyl-CoA (R00238, EC 2.3.1.16). Catalysed by acetyl-CoA acyltransferase: fadA, fadI.

Further reactions:
(S)-3-Hydroxybutanoyl-CoA <=> (R)-3-Hydroxybutanoyl-CoA (R03276, EC 5.1.2.3). Catalysed by 3-hydroxyacyl-CoA dehydrogenase / enoyl-CoA hydratase / 3-hydroxybutyryl-CoA epimerase: fadJ; 3-hydroxyacyl-CoA dehydrogenase / enoyl-CoA hydratase / 3-hydroxybutyryl-CoA epimerase / enoyl-CoA isomerase: fadB.
cis,cis-3,6-Dodecadienoyl-CoA <=> trans,cis-Lauro-2,6-dienoyl-CoA (R04756, EC 5.3.3.8). Catalysed by 3-hydroxyacyl-CoA dehydrogenase / enoyl-CoA hydratase / 3-hydroxybutyryl-CoA epimerase / enoyl-CoA isomerase: fadB.
Primary alcohol <=> Aldehyde. Primary alcohol + NAD+ <=> Aldehyde + NADH + H+ (R00623, EC 1.1.1.1). Catalysed by S-(hydroxymethyl)glutathione dehydrogenase / alcohol dehydrogenase: ACSEYT_11315; acetaldehyde dehydrogenase / alcohol dehydrogenase: adhE (ACSEYT_04560).

Modules complete in this genome:
beta-Oxidation (M00087)
